Organism: Brachypodium distachyon
Source: MapMan bin assignment (PLAZA 5.0)

Classical (3):
- LOC100831788 (protein-tyrosine-phosphatase PTP1)
- LOC100837509 (protein-tyrosine-phosphatase PTP1)
- LOC100838116 (uncharacterized LOC100838116)

Subgroup 2 (1):
LOC100823083

Subgroup 3 (1):
LOC100829441

Atypical (3):
- LOC104584405 (tyrosine-protein phosphatase DSP3)
- LOC100824200 (uncharacterized LOC100824200)
- LOC100828674 (probable tyrosine-protein phosphatase DSP2)

MapMan bin: Protein modification > phosphorylation > protein tyrosine phosphatase (PTP) superfamily
Identifier: 18.4.24
Parent bin: Protein modification > phosphorylation
Child terms with annotated genes: Protein modification > phosphorylation > protein tyrosine phosphatase (PTP) superfamily > classical PTP phosphatase (3); Protein modification > phosphorylation > protein tyrosine phosphatase (PTP) superfamily > PTP phosphatase (LMW) (1); Protein modification > phosphorylation > protein tyrosine phosphatase (PTP) superfamily > PTP phosphatase (SSU72) (1); Protein modification > phosphorylation > protein tyrosine phosphatase (PTP) superfamily > atypical PTP phosphatase (PFA-DSP) (3)
